Acetoin degradation in Amycolatopsis endophytica

Class: Ketone degradation. Proteins placed by automatic annotation (unreviewed entries).

Other members. Genes: HNR02_003763 (A0A853B622)
